A KEGG organism pathway
Organism: Acinetobacter venetianus (Prokaryotes > Bacteria > other Gammaproteobacteria > Acinetobacter)
Genes are placed on KEGG's reference pathway by orthology. The organism may not use every step.
Only part of this genome's gene assignments is listed here.

## Interactions and regulation (reference wiring, genes placed by orthology)
* lpxA activates KDO2-lipid A.

## Genes
* lpxA (HWI77_07630): UDP-N-acetylglucosamine acyltransferase [K00677; EC 2.3.1.129]
* HWI77_05410: Do family serine endopeptidase [K04771; EC 3.4.21.107]
* arnT (HWI77_18190): 4-amino-4-deoxy-L-arabinose transferase [K07264; EC 2.4.2.43]
* arnB (HWI77_18170): UDP-4-amino-4-deoxy-L-arabinose aminotransferase [K07806; EC 2.6.1.87]
* arnC (HWI77_18175): undecaprenyl-phosphate 4-deoxy-4-formamido-L-arabinose transferase [K10012; EC 2.4.2.53]
* arnE (HWI77_18195): undecaprenyl phosphate-alpha-L-ara4N flippase subunit ArnE [K12962]
* HWI77_18185: 4-deoxy-4-formamido-L-arabinose-phosphoundecaprenol deformylase [K13014; EC 3.5.1.-]

The pathway described above: Cationic antimicrobial peptide (CAMP) resistance - Acinetobacter venetianus
KEGG pathway avz01503
Class: Human Diseases > Drug resistance: antimicrobial

Cationic antimicrobial peptides (CAMPs) play an important role in host defense against microbial infection and are key components of the innate immune response. These are found among all classes of life ranging from prokaryotes to humans. In addition to the natural peptides, thousands of synthetic variants have been produced. CAMPs weaken the integrity of the bacterial inner and outer membranes and subsequently kill bacterial cells. On the other hand, bacteria have developed a number of mechanisms against CAMPs. These resistance mechanisms include decreased affinity to CAMPs by substitution of anionic cell surface constituents with cationic molecules; biosynthesis and crosslinking of cell envelope components; external trapping mechanisms that bind or neutralize the CAMPs by direct secretion of proteins, or the release of CAMPs binding molecules from the host cell surface; membrane efflux pumps; and production of peptidases.
